Organism: Caenorhabditis elegans

Inferred computationally, by protein orthology, from the curated human pathway; names of forms and residue numbers follow that pathway's proteins.

Steps, following the curated links (steps without a link are placed after those that make their inputs):

Step 1: Inactive G alpha (z) reassociates with G beta:gamma
Inputs: G-protein beta-gamma complex + G-protein alpha (z):GDP
Outputs: Heterotrimeric G-protein Gz (inactive)
Location: plasma membrane
Where:
  G-protein beta-gamma complex = complex of G-protein gamma subunit, GNB
  G-protein gamma subunit = any of gpc-1, gpc-2
  GNB = any of gpb-1, gpb-2
  G-protein alpha (z):GDP = complex of Homologues of GNAZ, GDP
  Homologues of GNAZ = any of GNAZ (gpa-6), GNAZ (gpa-4), GNAZ (gpa-16)
  Heterotrimeric G-protein Gz (inactive) = complex of G-protein beta-gamma complex, G-protein alpha (z):GDP
References, PMID: 16923326, 15951850
Follows, from another pathway: PDCL promotes formation of G-beta:G-gamma heterodimers

Step 2: Liganded Gz-activating GPCRs bind inactive heterotrimeric G-protein Gz
Inputs: Heterotrimeric G-protein Gz (inactive) + ADRA2A,B,C:ADR,NAd
Outputs: Ligand:GPCR complexes that activate Gz:Heterotrimeric G-protein Gz (inactive)
Location: plasma membrane
Where:
  ADRA2A,B,C:ADR,NAd = complex of ADR, NAd, ADRA2A,B,C
  ADR, NAd = any of ADR, NAd
  ADR = (R)-adrenaline(1+)
  NAd = (R)-noradrenaline(1+)
  ADRA2A,B,C = any of Homologues of ADRA2A, Homologues of ADRA2B, ser-2
  Homologues of ADRA2A = any of ser-2, tyra-2
  Homologues of ADRA2B = any of ser-2, tyra-2
  Ligand:GPCR complexes that activate Gz:Heterotrimeric G-protein Gz (inactive) = complex of Heterotrimeric G-protein Gz (inactive), ADRA2A,B,C:ADR,NAd
References, PMID: 10954748, 11313909
Follows, from another pathway: ADRA2A,B,C bind ADR,NAd
Leads to: step 3

Step 3: Liganded Gz-activating GPCR acts as a GEF for Gz
Inputs: Ligand:GPCR complexes that activate Gz:Heterotrimeric G-protein Gz (inactive) [plasma membrane] + GTP [cytosol]
Outputs: GDP [cytosol] + ADRA2A-C:Catecholamine:Heterotrimeric G-protein Gz (active) [plasma membrane]
Enzyme or catalyst: Ligand:GPCR complexes that activate Gz:Heterotrimeric G-protein Gz (inactive) [plasma membrane], guanyl-nucleotide exchange factor activity
Where:
  ADRA2A-C:Catecholamine:Heterotrimeric G-protein Gz (active) = complex of Heterotrimeric G-protein Gz (active), ADRA2A,B,C:ADR,NAd
  Heterotrimeric G-protein Gz (active) = complex of G-protein alpha (z):GTP, G-protein beta-gamma complex
  G-protein alpha (z):GTP = complex of GTP, Homologues of GNAZ
References, PMID: 10559191, 12860983, 9032437, 3113327, 18434541, 11313909, 24302560, 3086311, 10969064, 11024022, 10471929, 8973305, 15096500
Leads to: step 4

Step 4: The Ligand:GPCR:Gz complex dissociates
Inputs: ADRA2A-C:Catecholamine:Heterotrimeric G-protein Gz (active) [plasma membrane]
Outputs: ADRA2A,B,C [plasma membrane] + ADR, NAd [extracellular region] + G-protein alpha (z):GTP [plasma membrane] + G-protein beta-gamma complex [plasma membrane]
References, PMID: 8736705, 18577758
Leads to: step 5, step 8
Leads on, in another pathway, to: PAK1:ARHGEF6 complex binds G-protein beta-gamma complex

Step 5: Active G alpha (z) binds RGS proteins
Inputs: RGS16,17,20 + G-protein alpha (z):GTP
Outputs: G alpha (z):GTP:RGS16,17,20
Location: plasma membrane
Where:
  RGS16,17,20 = any of Homologues of RGS17, Homologues of RGS20, Homologues of RGS16
  Homologues of RGS17 = any of rgs-1, rgs-2, rgs-3
  Homologues of RGS20 = any of rgs-1, rgs-2, rgs-3
  Homologues of RGS16 = any of rgs-8.1(1-202), rgs-10(1-202), rgs-11(1-202), rgs-9, rgs-7
  G alpha (z):GTP:RGS16,17,20 = complex of RGS16,17,20, G-protein alpha (z):GTP
References, PMID: 18434541, 12120503, 28502923
Leads to: step 6

Step 6: G alpha (z) in G alpha (z):RGS complex is inactivated
Inputs: G alpha (z):GTP:RGS16,17,20 [plasma membrane]
Outputs: Pi [cytosol] + G alpha (z):GDP:RGS16,17,20 [plasma membrane]
Enzyme or catalyst: G alpha (z):GTP:RGS16,17,20 [plasma membrane], GTPase activity (active unit: RGS16,17,20) (EC 3.6.5.-)
Where:
  G alpha (z):GDP:RGS16,17,20 = complex of 2 GDP, RGS16,17,20, Homologues of GNAZ
References, PMID: 18434541, 12120503, 28502923
Leads to: step 7

Step 7: G alpha (z):RGS complex dissociates to give inactive G alpha (z)
Inputs: G alpha (z):GDP:RGS16,17,20
Outputs: RGS16,17,20 + G-protein alpha (z):GDP
Location: plasma membrane
References, PMID: 18434541, 12120503, 28502923

Step 8: G alpha (z) inhibits adenylate cyclase
Inputs: G-protein alpha (z):GTP + Adenylate cyclase (Mg2+ cofactor)
Outputs: G-protein alpha (z):GTP:Adenylate cyclase
Location: plasma membrane
Where:
  Adenylate cyclase (Mg2+ cofactor) = complex of Adenylate cyclase, 2 Mg2+
  Adenylate cyclase = any of acy-2, ADCY6 (acy-4), acy-1, acy-3, ADCY5 (acy-4)
  G-protein alpha (z):GTP:Adenylate cyclase = complex of G-protein alpha (z):GTP, Adenylate cyclase (Mg2+ cofactor)
References, PMID: 1347957, 8327893, 7595566
Follows, from another pathway: Liganded Gi-activating GPCR acts as a GEF for Gi

Members (21): acy-1, acy-2, acy-3, acy-4, gpa-16, gpa-4, gpa-6, gpb-1, gpb-2, gpc-1, gpc-2, rgs-1, rgs-10, rgs-11, rgs-2, rgs-3, rgs-7, rgs-8.1, rgs-9, ser-2, tyra-2

Name of the pathway: G alpha (z) signalling events
Reactome R-CEL-418597

Parent pathway: GPCR downstream signalling

References, PMID: 9032437, 1908722, 1347957, 10954748, 2491850, 18434541, 11313909